Fatty acid activation in Cloacibacillus porcorum CL 84
Subsystem of EMBL GEMs Cloacibacillus porcorum CL 84, a genome-scale metabolic model of Cloacibacillus porcorum CL 84. It holds 3 reactions and 3 genes.
The model file names no subsystems; reactions are grouped by the subsystem or pathway that their identifiers have in BiGG, VMH, KEGG or MetaCyc, so a group may be only a fragment of its pathway.

1. Fatty acid  CoA ligase  hexadecanoate, EC 6.2.1.3
   ATP + CoA + Hexadecanoate (n-C16:0) => AMP + Palmitoyl-CoA (n-C16:0CoA) + Diphosphate  (cytosol)
   Genes: BED41_RS01515 [WP_066742179_1] or BED41_RS12210 [WP_066746720_1] or BED41_RS14140 [WP_066747721_1]

2. Fatty acid  CoA ligase  hexadecenoate
   ATP + CoA + Hexadecenoate (n-C16:1) => AMP + Hexadecenoyl-CoA (n-C16:1CoA) + Diphosphate  (cytosol)
   Genes: BED41_RS01515 [WP_066742179_1] or BED41_RS12210 [WP_066746720_1] or BED41_RS14140 [WP_066747721_1]

3. Fatty acid  CoA ligase  octadecenoate
   ATP + CoA + Octadecenoate (n-C18:1) => AMP + Octadecenoyl-CoA (n-C18:1CoA) + Diphosphate  (cytosol)
   Genes: BED41_RS01515 [WP_066742179_1] or BED41_RS12210 [WP_066746720_1] or BED41_RS14140 [WP_066747721_1]

Genes: BED41_RS01515, BED41_RS12210, BED41_RS14140